Organism: Magnolia biondii
Source: MapMan bin assignment (PLAZA 5.0)

Genes assigned to this bin (4):
MBI07_g24744_MAGBIO, MBI11_g13056_MAGBIO, MBI16_g22134_MAGBIO, MBI16_g09917_MAGBIO

MapMan bin: Cell wall organisation > cutin and suberin > alkyl-hydrocinnamate biosynthesis > feruroyl-coenzyme A transferase
Identifier: 21.9.2.1
Parent bin: Cell wall organisation > cutin and suberin > alkyl-hydrocinnamate biosynthesis
